External stimuli response > pathogen > defense mechanisms > systemic acquired resistance (SAR) > pipecolic acid metabolism
Erigeron canadensis, MapMan bin assignment (PLAZA 5.0)

Identifier: 26.9.3.1.5
Parent bin: External stimuli response > pathogen > defense mechanisms > systemic acquired resistance (SAR)
Child terms with annotated genes: External stimuli response > pathogen > defense mechanisms > systemic acquired resistance (SAR) > pipecolic acid metabolism > aminotransferase (ALD1) (1); External stimuli response > pathogen > defense mechanisms > systemic acquired resistance (SAR) > pipecolic acid metabolism > cyclodeaminase (SARD4) (1); External stimuli response > pathogen > defense mechanisms > systemic acquired resistance (SAR) > pipecolic acid metabolism > pipecolate N-hydroxylase (FMO1) (1); External stimuli response > pathogen > defense mechanisms > systemic acquired resistance (SAR) > pipecolic acid metabolism > pipecolate oxidase (SOX) (1)

External stimuli response > pathogen > defense mechanisms > systemic acquired resistance (SAR) > pipecolic acid metabolism > aminotransferase (ALD1) (1):
ECA236G3746

External stimuli response > pathogen > defense mechanisms > systemic acquired resistance (SAR) > pipecolic acid metabolism > cyclodeaminase (SARD4) (1):
ECA238G0507

External stimuli response > pathogen > defense mechanisms > systemic acquired resistance (SAR) > pipecolic acid metabolism > pipecolate N-hydroxylase (FMO1) (1):
- ECA240G1203

External stimuli response > pathogen > defense mechanisms > systemic acquired resistance (SAR) > pipecolic acid metabolism > pipecolate oxidase (SOX) (1):
- ECA247G3559
